# Cell cycle organisation > DNA replication > elongation > single-stranded-DNA binding RPA complex > component RPA2

Organism: Aquilegia oxysepala
Source: MapMan bin assignment (PLAZA 5.0)

Genes assigned to this bin (1):
- Aqoxy7G03019

Identifier: 13.2.3.5.2
Parent bin: Cell cycle organisation > DNA replication > elongation > single-stranded-DNA binding RPA complex
